EMBL GEMs Micromonospora yangpuensis DSM 45577: Amino Acid Metabolism
Organism: Micromonospora yangpuensis DSM 45577
5 reactions and 7 genes.
The model file names no subsystems; reactions are grouped by the subsystem or pathway that their identifiers have in BiGG, VMH, KEGG or MetaCyc, so a group may be only a fragment of its pathway.

- L-Alanine + H2O + NAD+ -> H+ + NADH + Ammonium + Pyruvate in the cytosol. L-alanine dehydrogenase (EC 1.4.1.1), encoded by WP_091446322.1.
- ATP + CoA + 4-Hydroxyphenylacetate -> AMP + Diphosphate + 4 Hydroxyphenylacetyl CoA C29H42N7O18P3S in the cytosol. Phenylacetate-CoA ligase (hydroxyphenylacetate) (EC 6.2.1.-), encoded by WP_091438095.1.
- Glyceraldehyde 3-phosphate + L-Glutamine + Alpha-D-Ribose 5-phosphate -> L-Glutamate + H+ + 3 H2O + Phosphate + Pyridoxal 5'-phosphate in the cytosol. Pyridoxal-5-phosphate synthase, encoded by WP_091436476.1 and WP_091436478.1.
- N2-Acetyl-L-ornithine + L-Glutamate <-> N-Acetyl-L-glutamate + Ornithine in the cytosol. Ornithine transacetylase (EC 2.3.1.35), encoded by WP_091434662.1 or WP_091436675.1.
- L-Glutamate 5-semialdehyde + H2O + NAD+ -> L-Glutamate + 2 H+ + NADH in the cytosol. PUTA3 (EC 1.2.1.88), encoded by WP_091444693.1.